# Anthocyanin biosynthesis - Arachis duranensis
KEGG pathway adu00942
Organism: Arachis duranensis (Eukaryotes > Plants > Eudicots > Pea family)
Projected from a reference pathway through KEGG orthologs, so not all of it need apply to this organism.
Only part of this genome's gene assignments is listed here.
Class: Metabolism > Biosynthesis of other secondary metabolites

[Reactions]
  Pelargonidin => Pelargonidin 3-O-glucoside. Pelargonidin + UDP-glucose <=> Pelargonidin 3-O-glucoside + UDP (R06534, EC 2.4.1.115). Catalysed by anthocyanidin 3-O-glucosyltransferase: 107480473.
  Cyanidin => Cyanidin 3-O-glucoside. Cyanidin + UDP-glucose <=> Cyanidin 3-O-glucoside + UDP (R06535, EC 2.4.1.115). Catalysed by anthocyanidin 3-O-glucosyltransferase: 107480473.
  Delphinidin => Delphinidin 3-O-glucoside. Delphinidin + UDP-glucose <=> Delphinidin 3-O-glucoside + UDP (R06536, EC 2.4.1.115). Catalysed by anthocyanidin 3-O-glucosyltransferase: 107480473.
